# Xylene degradation - Roseivirga spongicola
KEGG pathway rsr00622
Organism: Roseivirga spongicola (Prokaryotes > Bacteria > Bacteroidota > Roseivirga)
The steps and any description are KEGG's general ones. This genome's genes are matched to them by orthology.
Class: Metabolism > Xenobiotics biodegradation and metabolism

## Reactions
* 4-Methylcatechol => 2-Hydroxy-5-methyl-cis,cis-muconic semialdehyde. 4-Methylcatechol + Oxygen <=> 2-Hydroxy-5-methyl-cis,cis-muconic semialdehyde (R05295, EC 1.13.11.2). Catalysed by catechol 2,3-dioxygenase: T7867_19010.
* 2-Hydroxy-5-methyl-cis,cis-muconic semialdehyde => 2-Hydroxy-5-methyl-cis,cis-muconate. 2-Hydroxy-5-methyl-cis,cis-muconic semialdehyde + NAD+ + H2O <=> 2-Hydroxy-5-methyl-cis,cis-muconate + NADH + H+ (R05353, EC 1.2.1.85). Catalysed by aminomuconate-semialdehyde/2-hydroxymuconate-6-semialdehyde dehydrogenase: T7867_03130.
* 2,3-Dihydroxytoluene => 2-Hydroxy-6-keto-2,4-heptadienoate. 2,3-Dihydroxytoluene + Oxygen <=> 2-Hydroxy-6-keto-2,4-heptadienoate (R04089, EC 1.13.11.2). Catalysed by catechol 2,3-dioxygenase: T7867_19010.
